Organism: Eucalyptus grandis
Source: MapMan bin assignment (PLAZA 5.0)

Ubiquitin-fold (1):
- LOC104450013 (ubiquitin-like protein ATG12)

Regulatory factor (1):
- LOC104422203 (autophagy protein 5)

Regulatory factor (1):
LOC104417315

E2 (1):
- LOC104425912 (ubiquitin-like-conjugating enzyme ATG10)

MapMan bin: Protein homeostasis > autophagy > phagophore expansion > ATG12-ATG5-ATG16 conjugation system
Identifier: 19.3.3.3
Parent bin: Protein homeostasis > autophagy > phagophore expansion
Child terms with annotated genes: Protein homeostasis > autophagy > phagophore expansion > ATG12-ATG5-ATG16 conjugation system > ubiquitin-fold protein (ATG12) (1); Protein homeostasis > autophagy > phagophore expansion > ATG12-ATG5-ATG16 conjugation system > regulatory factor (ATG5) (1); Protein homeostasis > autophagy > phagophore expansion > ATG12-ATG5-ATG16 conjugation system > regulatory factor (ATG16) (1); Protein homeostasis > autophagy > phagophore expansion > ATG12-ATG5-ATG16 conjugation system > ATG12-conjugation E2 protein (ATG10) (1)
